Organism: Cucumis sativus L.
Source: MapMan bin assignment (PLAZA 5.0)

Genes assigned to this bin (1):
- CsaV3_1G001750

MapMan bin: Cellular respiration > tricarboxylic acid cycle > succinate dehydrogenase complex > components > component SDH7
Identifier: 2.3.6.1.7
Parent bin: Cellular respiration > tricarboxylic acid cycle > succinate dehydrogenase complex > components
